Pentose phosphate pathway in Rubripirellula tenax

Class: Carbohydrate degradation. Proteins placed by automatic annotation (unreviewed entries).

Sub-pathway: D-glyceraldehyde 3-phosphate and beta-D-fructose 6-phosphate from D-ribose 5-phosphate and D-xylulose 5-phosphate (non-oxidative stage)
Step 2 of 3: transaldolase (EC 2.2.1.2). Genes: tal (Poly51_01860, A0A5C6FH50)
  D-sedoheptulose 7-phosphate + D-glyceraldehyde 3-phosphate = D-erythrose 4-phosphate + beta-D-fructose 6-phosphate [RHEA:17053]

Sub-pathway: D-ribulose 5-phosphate from D-glucose 6-phosphate (oxidative stage)
Step 1 of 3: glucose-6-phosphate dehydrogenase (NADP(+)) (EC 1.1.1.49); glucose-6-phosphate dehydrogenase [NAD(P)(+)] (EC 1.1.1.363). Genes: zwf (Poly51_04690, A0A5C6FK97)
  D-glucose 6-phosphate + NADP(+) = 6-phospho-D-glucono-1,5-lactone + NADPH + H(+) [RHEA:15841]
Step 2 of 3: 6-phosphogluconolactonase (EC 3.1.1.31). Genes: pgl_2 (Poly51_47870, A0A5C6EGD8)
  6-phospho-D-glucono-1,5-lactone + H2O = 6-phospho-D-gluconate + H(+) [RHEA:12556]
Step 3 of 3: phosphogluconate dehydrogenase (NADP(+)-dependent, decarboxylating) (EC 1.1.1.44). Genes: gndA (Poly51_17980, A0A5C6FB14)
  6-phospho-D-gluconate + NADP(+) = D-ribulose 5-phosphate + CO2 + NADPH [RHEA:10116]
